Tricarboxylic acid cycle in Neorhizobium alkalisoli

Class: Carbohydrate metabolism. Proteins placed by automatic annotation (unreviewed entries).

Sub-pathway: succinate from succinyl-CoA (ligase route)
Step 1 of 1: succinate--CoA ligase (ADP-forming) (EC 6.2.1.5); succinate--CoA ligase (GDP-forming) (EC 6.2.1.4). Genes: sucD (FHW37_106227, A0A561QIU1)
  succinate + ATP + CoA = succinyl-CoA + ADP + phosphate [RHEA:17661]
  GTP + succinate + CoA = succinyl-CoA + GDP + phosphate [RHEA:22120]
Step 1 of 1: succinate--CoA ligase (ADP-forming) (EC 6.2.1.5); succinate--CoA ligase (GDP-forming) (EC 6.2.1.4); malate--CoA ligase (EC 6.2.1.9). Genes: sucC (FHW37_106226, A0A561QIS2)
  succinate + ATP + CoA = succinyl-CoA + ADP + phosphate [RHEA:17661]
  GTP + succinate + CoA = succinyl-CoA + GDP + phosphate [RHEA:22120]
  (S)-malate + ATP + CoA = (S)-malyl-CoA + ADP + phosphate [RHEA:26193]

Sub-pathway: fumarate from succinate (eukaryal route)
Step 1 of 1: succinate dehydrogenase (EC 1.3.5.1). Genes: FHW37_106222 (A0A561QIQ8), FHW37_106221 (A0A561QIS8)
  a quinone + succinate = fumarate + a quinol [RHEA:40523]

Sub-pathway: (S)-malate from fumarate
Step 1 of 1: fumarate hydratase (EC 4.2.1.2). Genes: fumC (FHW37_107100, A0A561QH80), fumC (FHW37_101680, A0A561R8E8)
  (S)-malate = fumarate + H2O [RHEA:12460]

Sub-pathway: oxaloacetate from (S)-malate (quinone route)
Step 1 of 1: malate dehydrogenase (quinone) (EC 1.1.5.4). Genes: mqo (FHW37_101505, A0A561R7V3), mqo (FHW37_101678, A0A561R8F4)
  (S)-malate + a quinone = a quinol + oxaloacetate [RHEA:46012]

Sub-pathway: isocitrate from oxaloacetate
Step 1 of 2: citrate synthase (unknown stereospecificity) (EC 2.3.3.16); citrate (Si)-synthase (EC 2.3.3.1). Genes: FHW37_11544 (A0A561Q7L1), FHW37_107203 (A0A561QHN1)
  oxaloacetate + acetyl-CoA + H2O = citrate + CoA + H(+) [RHEA:16845]
Step 2 of 2: aconitate hydratase (EC 4.2.1.3); 2-methylisocitrate dehydratase (EC 4.2.1.99). Genes: FHW37_106174 (A0A561QIL7)
  citrate = D-threo-isocitrate [RHEA:10336]
  (2S,3R)-3-hydroxybutane-1,2,3-tricarboxylate = 2-methyl-cis-aconitate + H2O [RHEA:17941]

Not placed at a step:
Other members. Genes: FHW37_106220 (A0A561QIR4)
